LPS core biosynthesis in Myroides guanonis

Class: Bacterial outer membrane biogenesis. Proteins placed by automatic annotation (unreviewed entries).

Member: lipid IVA 3-deoxy-D-manno-octulosonic acid transferase (EC 2.4.99.12). Genes: SAMN04487893_103160 (A0A1I3NQC3)
  lipid IVA (E. coli) + CMP-3-deoxy-beta-D-manno-octulosonate = alpha-Kdo-(2->6)-lipid IVA (E. coli) + CMP + H(+) [RHEA:28066]
